Organism: Sphingomonas trueperi. Proteins placed by automatic annotation (unreviewed entries).

Sub-pathway: iminoaspartate from L-aspartate (oxidase route)
Step 1 of 1: L-aspartate oxidase (EC 1.4.3.16). Genes: GGR89_000507 (A0A7X5XXW0)
  L-aspartate + O2 = iminosuccinate + H2O2 [RHEA:25876]

Sub-pathway: nicotinate D-ribonucleotide from nicotinate
Step 1 of 1: nicotinate phosphoribosyltransferase (EC 6.3.4.21). Genes: pncB (GGR89_001855, A0A7X5XYY0)
  5-phospho-alpha-D-ribose 1-diphosphate + nicotinate + ATP + H2O = nicotinate beta-D-ribonucleotide + ADP + phosphate + diphosphate [RHEA:36163]

Sub-pathway: quinolinate from iminoaspartate
Step 1 of 1: quinolinate synthase (EC 2.5.1.72). Genes: nadA (GGR89_001040, A0A7X5XZ17)
  iminosuccinate + dihydroxyacetone phosphate = quinolinate + phosphate + 2 H2O + H(+) [RHEA:25888]

Sub-pathway: nicotinate D-ribonucleotide from quinolinate
Step 1 of 1: nicotinate-nucleotide diphosphorylase (carboxylating) (EC 2.4.2.19). Genes: GGR89_001043 (A0A7X5XWN3)
  nicotinate beta-D-ribonucleotide + CO2 + diphosphate = quinolinate + 5-phospho-alpha-D-ribose 1-diphosphate + 2 H(+) [RHEA:12733]

Sub-pathway: deamido-NAD(+) from nicotinate D-ribonucleotide
Step 1 of 1: nicotinate-nucleotide adenylyltransferase (EC 2.7.7.18). Genes: nadD (GGR89_000346, A0A7X5XVE0)
  nicotinate beta-D-ribonucleotide + ATP + H(+) = deamido-NAD(+) + diphosphate [RHEA:22860]

Sub-pathway: NAD(+) from deamido-NAD(+) (L-Gln route)
Step 1 of 1: NAD(+) synthase (glutamine-hydrolyzing) (EC 6.3.5.1). Genes: nadE (GGR89_001865, A0A7X5XY70)
  deamido-NAD(+) + L-glutamine + ATP + H2O = L-glutamate + AMP + diphosphate + NAD(+) + H(+) [RHEA:24384]

Pathway: NAD(+) biosynthesis (cofactor biosynthesis) in Sphingomonas trueperi.
